Organism: Brassica juncea

Inferred computationally, by protein orthology, from the curated rice pathway; names of forms and residue numbers follow that pathway's proteins.

Steps:

1. 2'-hydroxygenistein+dimethylallyl-PP->2,3-dehydrokievitone+diphosphate
2'-hydroxygenistein + DMAPP -> 2,3-dehydrokievitone + PPi
Location: cytosol
Catalyst: Homologues of polyprenyl synthetase (LOC_OS01G50760.1) [plastid stroma], dimethylallyltranstransferase activity (EC 2.5.1.1)
Where:
  DMAPP = prenyl diphosphate
  Homologues of polyprenyl synthetase (LOC_OS01G50760.1) = any of BjuB02g53630S, BjuA06g03840S, BjuB04g45360S, BjuA02g11050S

Participating genes (4): BjuA02g11050S, BjuA06g03840S, BjuB02g53630S, BjuB04g45360S

These steps make up the pathway: Kievitone biosynthesis
Plant Reactome R-BJU-1119569

Part of: Secondary metabolism